# Monobactam biosynthesis - Croceibacterium atlanticum
KEGG pathway aay00261
Organism: Croceibacterium atlanticum (Prokaryotes > Bacteria > Alphaproteobacteria > Croceibacterium)
Genes are placed on KEGG's reference pathway by orthology. The organism may not use every step.
Class: Metabolism > Biosynthesis of other secondary metabolites

Reactions
- L-Aspartate => 4-Phospho-L-aspartate. ATP + L-Aspartate <=> ADP + 4-Phospho-L-aspartate (R00480, EC 2.7.2.4). Catalysed by aspartate kinase: ask (WYH_01937).
- Sulfate => Adenylyl sulfate. ATP + Sulfate <=> Diphosphate + Adenylyl sulfate (R00529, EC 2.7.7.4). Catalysed by bifunctional enzyme CysN/CysC: cysNC (WYH_02984); sulfate adenylyltransferase subunit 2: cysD (WYH_02985).
- Pyruvate + L-Aspartate 4-semialdehyde => (2S,4S)-4-Hydroxy-2,3,4,5-tetrahydrodipicolinate. L-Aspartate 4-semialdehyde + Pyruvate <=> (2S,4S)-4-Hydroxy-2,3,4,5-tetrahydrodipicolinate + H2O (R10147, EC 4.3.3.7). Catalysed by 4-hydroxy-tetrahydrodipicolinate synthase: dapA (WYH_00153).
- (2S,4S)-4-Hydroxy-2,3,4,5-tetrahydrodipicolinate => 2,3,4,5-Tetrahydrodipicolinate. 2,3,4,5-Tetrahydrodipicolinate + NAD+ + H2O <=> (2S,4S)-4-Hydroxy-2,3,4,5-tetrahydrodipicolinate + NADH + H+ (R04198, EC 1.17.1.8). Catalysed by 4-hydroxy-tetrahydrodipicolinate reductase: dapB (WYH_01654).
- (2S,4S)-4-Hydroxy-2,3,4,5-tetrahydrodipicolinate => 2,3,4,5-Tetrahydrodipicolinate. 2,3,4,5-Tetrahydrodipicolinate + NADP+ + H2O <=> (2S,4S)-4-Hydroxy-2,3,4,5-tetrahydrodipicolinate + NADPH + H+ (R04199, EC 1.17.1.8). Catalysed by 4-hydroxy-tetrahydrodipicolinate reductase: dapB.

Other genes on the map
- asd2 (WYH_00226): Aspartate-semialdehyde dehydrogenase 2 [K00133; EC 1.2.1.11]
